3-deoxy-D-manno-octulosonate biosynthesis in Guyparkeria halophila

Class: Carbohydrate biosynthesis. Proteins placed by automatic annotation (unreviewed entries).

Sub-pathway: 3-deoxy-D-manno-octulosonate from D-ribulose 5-phosphate
Step 2 of 3: 3-deoxy-8-phosphooctulonate synthase (EC 2.5.1.55). Genes: kdsA (GM160_04735, A0A6I6D1I8)
  D-arabinose 5-phosphate + phosphoenolpyruvate + H2O = 3-deoxy-alpha-D-manno-2-octulosonate-8-phosphate + phosphate [RHEA:14053]
